Clusters of the STRING functional association network
Organism: Oryza barthii
Each line gives the genes, then the name.

A0A0D3EP30, A0A0D3F4K1, A0A0D3F7H9, A0A0D3F8W3, A0A0D3FAW7, A0A0D3FES8, A0A0D3FL65, A0A0D3G0D7, A0A0D3G440, A0A0D3G5R2, A0A0D3G878, A0A0D3GIS6, A0A0D3GT12, A0A0D3H0D8, A0A0D3H0V0, A0A0D3HDK4, A0A0D3HFA1 -> Mostly uncharacterized, incl. Protein of unknown function DUF620, and KAT8 regulatory NSL complex subunit 2
A0A0D3EP30, A0A0D3F7H9, A0A0D3F8W3, A0A0D3FAW7, A0A0D3FES8, A0A0D3G878, A0A0D3GIS6, A0A0D3GT12, A0A0D3H0D8, A0A0D3H0V0, A0A0D3HFA1 -> Mostly uncharacterized, incl. Protein glutamine dumper, and Protein of unknown function DUF1685
A0A0D3EP30, A0A0D3F7H9, A0A0D3FAW7, A0A0D3GIS6, A0A0D3GT12 -> Mixed, incl. Protein of unknown function DUF1685, and Protein of unknown function DUF620
A0A0D3EL79, A0A0D3F0V1, A0A0D3G0C1, A0A0D3G1Y7, A0A0D3G9X9, A0A0D3HLG4 -> Mixed, incl. pH reduction, and Malectin domain
A0A0D3F4K1, A0A0D3FL65, A0A0D3G0D7, A0A0D3G440, A0A0D3G5R2, A0A0D3HDK4 -> Mixed, incl. KAT8 regulatory NSL complex subunit 2, and Regulation of cell wall macromolecule metabolic process
A0A0D3EUG7, A0A0D3EWW1, A0A0D3EYS2, A0A0D3FB35, A0A0D3FL60, A0A0D3FZH7, A0A0D3G2S4, A0A0D3G4C0, A0A0D3G7Y3, A0A0D3GHX6, A0A0D3GT17, A0A0D3H6U7, A0A0D3HCU4, A0A0D3HE34, A0A0D3HT03, A0A0D3HW41 -> Mixed, incl. Gibberellin regulated protein, and Protein of unknown function DUF620
A0A0D3EYS2, A0A0D3FB35, A0A0D3FZH7, A0A0D3G2S4, A0A0D3GT17, A0A0D3HT03, A0A0D3HW41 -> Mixed, incl. At4g08330-like, and Gibberellin regulated protein
A0A0D3FL60, A0A0D3G4C0, A0A0D3GHX6, A0A0D3HCU4, A0A0D3HE34 -> Mixed, incl. Heavy metal-associated isoprenylated plant protein 1/3/5/6, and Protein of unknown function DUF620
A0A0D3EMA3, A0A0D3FE93, A0A0D3FEM2, A0A0D3FWG5, A0A0D3GMT8 -> Mixed, incl. Regulation of cell wall macromolecule metabolic process, and Tify domain
A0A0D3ES31, A0A0D3FEX7, A0A0D3FGN3, A0A0D3FWX9, A0A0D3GCH3, A0A0D3H6B2 -> Mixed, incl. F-box only protein 31/39, and Uncharacterized protein At4g22758-like
A0A0D3F649, A0A0D3FAB4, A0A0D3FPS0, A0A0D3G548, A0A0D3G6Z2, A0A0D3GH50, A0A0D3GJE9, A0A0D3H753, A0A0D3HTP6, A0A0D3HU72 -> Mixed, incl. Protein glutamine dumper, and GPI-anchored protein LORELEI-like
A0A0D3FAB4, A0A0D3FPS0, A0A0D3G548, A0A0D3GJE9, A0A0D3H753 -> Mixed, incl. Protein glutamine dumper, and Protein of unknown function DUF620
A0A0D3EMH4, A0A0D3ETE8, A0A0D3F280, A0A0D3F4R3, A0A0D3H1U8 -> Mixed, incl. Uncharacterized protein At4g22758-like, and Fasciclin-like arabinogalactan protein, group A
A0A0D3F1Y2, A0A0D3FDA8, A0A0D3G3S0, A0A0D3GIC5, A0A0D3GK79 -> Mixed, incl. Regulation of defense response to virus, and Pollen receptor-like kinase 1-6/SFR4-like
A0A0D3FF04, A0A0D3G2J8, A0A0D3G3L5, A0A0D3GW54, A0A0D3HIW6 -> Mixed, incl. Fasciclin-like arabinogalactan protein, group A, and Seed maturation
A0A0D3EIR1, A0A0D3F1G8, A0A0D3F2N4, A0A0D3FE33, A0A0D3FL54 -> Mixed, incl. Petal formation-expressed, and KIP1-like protein
A0A0D3ENI4, A0A0D3FBN6, A0A0D3FV33, A0A0D3FXE8, A0A0D3G121, A0A0D3G2T5 -> Mixed, incl. F-box protein At5g50450/At1g67340-like, and Transmembrane protein DDB_G0292058-like
A0A0D3ELV0, A0A0D3EPN1, A0A0D3EQR7, A0A0D3ESD9, A0A0D3EUC4, A0A0D3EUV4, A0A0D3F4W3, A0A0D3F6J5, A0A0D3F9L0, A0A0D3FES4, A0A0D3FGX8, A0A0D3FSX6, A0A0D3FTQ0, A0A0D3FYN1, A0A0D3GLD2, A0A0D3GNJ0, A0A0D3GSW1, A0A0D3GWZ0, A0A0D3H6D6, A0A0D3H7M3, A0A0D3HJL0, A0A0D3HW37, A0A0D3HWM5 -> Mixed, incl. Trihelix transcription factor ASIL1/2-like, and Transcription factor bHLH95-like, basic helix-loop-helix domain
A0A0D3ELV0, A0A0D3ESD9, A0A0D3EUC4, A0A0D3EUV4, A0A0D3F6J5, A0A0D3F9L0, A0A0D3FGX8, A0A0D3FYN1, A0A0D3GNJ0, A0A0D3GSW1, A0A0D3H7M3, A0A0D3HJL0, A0A0D3HWM5 -> Mixed, incl. Trihelix transcription factor ASIL1/2-like, and Transcription factor bHLH95-like, basic helix-loop-helix domain
A0A0D3ELV0, A0A0D3EUC4, A0A0D3F6J5, A0A0D3F9L0, A0A0D3FYN1, A0A0D3GNJ0, A0A0D3GSW1 -> Mixed, incl. Trihelix transcription factor ASIL1/2-like, and Protein of unknown function DUF620
A0A0D3EPN1, A0A0D3EQR7, A0A0D3F4W3, A0A0D3FES4, A0A0D3FSX6, A0A0D3FTQ0, A0A0D3GLD2, A0A0D3GWZ0, A0A0D3H6D6, A0A0D3HW37 -> Mixed, incl. Protein of unknown function DUF1685, and Fasciclin-like arabinogalactan protein
A0A0D3EPN1, A0A0D3FES4, A0A0D3FSX6, A0A0D3GLD2, A0A0D3H6D6 -> Mixed, incl. Protein of unknown function (DUF632), and Dirigent-like protein
A0A0D3FYE3, A0A0D3GJF6, A0A0D3H7W1, A0A0D3HEF4, A0A0D3HRY7 -> Mixed, incl. Purine nucleobase transmembrane transport, and Casparian strip membrane protein
A0A0D3F2P5, A0A0D3FM39, A0A0D3FS05, A0A0D3FXQ6, A0A0D3G1X7, A0A0D3GW57 -> Mixed, incl. Cupin, and Domain of unknown function DUF3741
A0A0D3EIP0, A0A0D3ERA6, A0A0D3ETD9, A0A0D3F454, A0A0D3F6P6, A0A0D3F813, A0A0D3FJT1, A0A0D3GFD9, A0A0D3GJZ9, A0A0D3GLD4, A0A0D3GTS2, A0A0D3GUC9, A0A0D3GV59, A0A0D3HCD9 -> Mixed, incl. VQ motif-containing protein 15/22, and Fasciclin-like arabinogalactan protein, group A
A0A0D3F454, A0A0D3FJT1, A0A0D3GFD9, A0A0D3GLD4, A0A0D3GTS2 -> Fasciclin-like arabinogalactan protein, group A, and VQ motif-containing protein 15/22
A0A0D3EIP0, A0A0D3ETD9, A0A0D3F813, A0A0D3GUC9, A0A0D3HCD9 -> Mixed, incl. FCS-Like Zinc finger 8/MARD1, and Transcription factor bHLH95-like, basic helix-loop-helix domain
A0A0D3EJ18, A0A0D3EML7, A0A0D3FPC6, A0A0D3FQ29, A0A0D3G2I6, A0A0D3GTY4, A0A0D3H6S7 -> Mixed, incl. Transcription factor AIG1-like, and Transmembrane protein DDB_G0292058-like
A0A0D3EXE5, A0A0D3EXT0, A0A0D3F8S4, A0A0D3FCJ3, A0A0D3FHP3, A0A0D3FJC6, A0A0D3FQU3, A0A0D3FRI6, A0A0D3FWP0, A0A0D3FY42, A0A0D3G9G9, A0A0D3GE82, A0A0D3GEZ3, A0A0D3GL19, A0A0D3GLZ2, A0A0D3GU01, A0A0D3GU11, A0A0D3GU64, A0A0D3GW56, A0A0D3H135, A0A0D3H9Y3, A0A0D3HIW5, A0A0D3HUS1 -> Mixed, incl. Allene oxide cyclase/Dirigent protein, and Stomagen
A0A0D3EXE5, A0A0D3EXT0, A0A0D3F8S4, A0A0D3FCJ3, A0A0D3FHP3, A0A0D3FJC6, A0A0D3FWP0, A0A0D3FY42, A0A0D3G9G9, A0A0D3GE82, A0A0D3GL19, A0A0D3GLZ2, A0A0D3GU01, A0A0D3GU64, A0A0D3GW56, A0A0D3H135, A0A0D3HIW5, A0A0D3HUS1 -> Mixed, incl. Allene oxide cyclase/Dirigent protein, and Stomagen
A0A0D3EXE5, A0A0D3EXT0, A0A0D3FCJ3, A0A0D3FJC6, A0A0D3FY42, A0A0D3GE82, A0A0D3GL19, A0A0D3GLZ2, A0A0D3GU01, A0A0D3GU64, A0A0D3GW56, A0A0D3HIW5 -> Mostly uncharacterized, incl. Stomagen, and Protein of unknown function DUF1685
A0A0D3FCJ3, A0A0D3FJC6, A0A0D3FY42, A0A0D3GE82, A0A0D3GU64 -> Mixed, incl. Allene oxide cyclase/Dirigent protein, and Plastocyanin-like domain
A0A0D3F8S4, A0A0D3FHP3, A0A0D3FWP0, A0A0D3G9G9, A0A0D3H135, A0A0D3HUS1 -> Mixed, incl. Aluminum-activated malate transporter, and Transcription factor bHLH95-like, basic helix-loop-helix domain
A0A0D3FQU3, A0A0D3FRI6, A0A0D3GEZ3, A0A0D3GU11, A0A0D3H9Y3 -> Mixed, incl. Benzoxazinoid biosynthesis, and Ribonuclease III family
A0A0D3EIL0, A0A0D3EMY2, A0A0D3EQ51, A0A0D3F0Y7, A0A0D3F6H0, A0A0D3FAY1, A0A0D3FDJ9, A0A0D3FKU3, A0A0D3FN66, A0A0D3FZM6, A0A0D3G0V7, A0A0D3G395, A0A0D3G3C1, A0A0D3G4X7, A0A0D3G5D0, A0A0D3GCY3, A0A0D3GME1, A0A0D3GSB5, A0A0D3GTW5, A0A0D3GVF4, A0A0D3HC18, A0A0D3HHM9, A0A0D3HP00, A0A0D3HTD4 -> Mixed, incl. Glycosyl transferase CAP10 domain, and Cyclin-dependent kinase inhibitor
A0A0D3EMY2, A0A0D3EQ51, A0A0D3F6H0, A0A0D3FAY1, A0A0D3FDJ9, A0A0D3FKU3, A0A0D3FN66, A0A0D3FZM6, A0A0D3G0V7, A0A0D3G3C1, A0A0D3G4X7, A0A0D3GME1, A0A0D3GSB5, A0A0D3GTW5, A0A0D3GVF4, A0A0D3HC18, A0A0D3HHM9, A0A0D3HP00 -> Mixed, incl. Cyclin-dependent kinase inhibitor, and Protein of unknown function DUF760
A0A0D3EMY2, A0A0D3EQ51, A0A0D3F6H0, A0A0D3FN66, A0A0D3G3C1, A0A0D3G4X7, A0A0D3GSB5, A0A0D3GTW5, A0A0D3GVF4, A0A0D3HC18, A0A0D3HHM9 -> Mostly uncharacterized, incl. F-box protein At5g50450/At1g67340-like, and Profilin superfamily
A0A0D3FN66, A0A0D3G3C1, A0A0D3G4X7, A0A0D3GTW5, A0A0D3GVF4, A0A0D3HHM9 -> Mixed, incl. Profilin superfamily, and Glycosyl transferase CAP10 domain
A0A0D3EMY2, A0A0D3EQ51, A0A0D3F6H0, A0A0D3GSB5, A0A0D3HC18 -> Mixed, incl. F-box protein At5g50450/At1g67340-like, and Zinc finger protein 3-like
A0A0D3EIM8, A0A0D3EMM4, A0A0D3ESH8, A0A0D3F602, A0A0D3F6V6, A0A0D3F8B8, A0A0D3FG00, A0A0D3G0B4, A0A0D3G883, A0A0D3GCS4, A0A0D3GQV0, A0A0D3HB68, A0A0D3HK29 -> Mostly uncharacterized, incl. Whirly transcription factor, and At2g27730-like
